Photosynthesis > photophosphorylation > photosystem II > repair and reassembly cycle
Helianthus annuus, MapMan bin assignment (PLAZA 5.0)

Identifier: 1.1.1.4
Parent bin: Photosynthesis > photophosphorylation > photosystem II
Child terms with annotated genes: Photosynthesis > photophosphorylation > photosystem II > repair and reassembly cycle > protease (FtsH1/5) (2); Photosynthesis > photophosphorylation > photosystem II > repair and reassembly cycle > protease (FtsH2/8) (3); Photosynthesis > photophosphorylation > photosystem II > repair and reassembly cycle > stabilizing factor (ELIP) (13); Photosynthesis > photophosphorylation > photosystem II > repair and reassembly cycle > repair factor (PPL1) (1); Photosynthesis > photophosphorylation > photosystem II > repair and reassembly cycle > photoprotective factor (MPH1) (1); Photosynthesis > photophosphorylation > photosystem II > repair and reassembly cycle > assembly factor (HHL1) (1); Photosynthesis > photophosphorylation > photosystem II > repair and reassembly cycle > assembly factor (MET1) (1); Photosynthesis > photophosphorylation > photosystem II > repair and reassembly cycle > assembly factor (CYP38) (1); Photosynthesis > photophosphorylation > photosystem II > repair and reassembly cycle > assembly factor (LQY1) (1)

Photosynthesis > photophosphorylation > photosystem II > repair and reassembly cycle > protease (FtsH1/5) (2):
- HanXRQChr06g0184921
- HanXRQChr14g0428751

Photosynthesis > photophosphorylation > photosystem II > repair and reassembly cycle > protease (FtsH2/8) (3):
HanXRQChr12g0365611, HanXRQChr17g0559211, HanXRQChr17g0559641

Photosynthesis > photophosphorylation > photosystem II > repair and reassembly cycle > stabilizing factor (ELIP) (13):
- HanXRQChr03g0085411
- HanXRQChr03g0085421
- HanXRQChr03g0083901
- HanXRQChr03g0083881
- HanXRQChr08g0221991
- HanXRQChr03g0083921
- HanXRQChr03g0085431
- HanXRQChr03g0083821
- HanXRQChr11g0336061
- HanXRQChr03g0085361
- HanXRQChr03g0083841
- HanXRQChr11g0336411
- HanXRQChr03g0085331

Photosynthesis > photophosphorylation > photosystem II > repair and reassembly cycle > repair factor (PPL1) (1):
HanXRQChr05g0154341

Photosynthesis > photophosphorylation > photosystem II > repair and reassembly cycle > photoprotective factor (MPH1) (1):
HanXRQChr11g0341301

Photosynthesis > photophosphorylation > photosystem II > repair and reassembly cycle > assembly factor (HHL1) (1):
HanXRQChr08g0207321

Photosynthesis > photophosphorylation > photosystem II > repair and reassembly cycle > assembly factor (MET1) (1):
HanXRQChr07g0186621

Photosynthesis > photophosphorylation > photosystem II > repair and reassembly cycle > assembly factor (CYP38) (1):
- HanXRQChr17g0547881

Photosynthesis > photophosphorylation > photosystem II > repair and reassembly cycle > assembly factor (LQY1) (1):
HanXRQChr05g0146521
